A KEGG organism pathway
Organism: Streptomyces laurentii (Prokaryotes > Bacteria > Actinomycetota > Streptomyces)
The steps and any description are KEGG's general ones. This genome's genes are matched to them by orthology.

Genes
- SLA_0526: hypothetical protein [K04079]
- SLA_6464: heat shock protein hsp20 [K13993]

This pathway is Protein processing in endoplasmic reticulum - Streptomyces laurentii.
KEGG pathway slau04141
Class: Genetic Information Processing > Folding, sorting and degradation

The endoplasmic reticulum (ER) is a subcellular organelle where proteins are folded with the help of lumenal chaperones. Newly synthesized peptides enter the ER via the sec61 pore and are glycosylated. Correctly folded proteins are packaged into transport vesicles that shuttle them to the Golgi complex. Misfolded proteins are retained within the ER lumen in complex with molecular chaperones. Proteins that are terminally misfolded bind to BiP and are directed toward degradation through the proteasome in a process called ER-associated degradation (ERAD). Accumulation of misfolded proteins in the ER causes ER stress and activates a signaling pathway called the unfolded protein response (UPR). In certain severe situations, however, the protective mechanisms activated by the UPR are not sufficient to restore normal ER function and cells die by apoptosis.
